Vesicle trafficking > ER export trafficking > Coat protein II (COPII) coatomer machinery > coat protein complex > Sec23/24 cargo adaptor subcomplex > component Sec24
Allium sativum, MapMan bin assignment (PLAZA 5.0)

Identifier: 22.1.1.1.3.2
Parent bin: Vesicle trafficking > ER export trafficking > Coat protein II (COPII) coatomer machinery > coat protein complex > Sec23/24 cargo adaptor subcomplex

Genes assigned to this bin (6):
Asa4G06164 Asa5G03312 Asa5G03583 Asa6G02927 Asa6G03677 Asa6G03678
